Organism: Quercus lobata
Source: MapMan bin assignment (PLAZA 5.0)

N-acetylglucosamine transferase complex (13):
LOC115983735, LOC115993914, QL01p004062, QL01p004762, QL02p015033, QL02p015100, QL02p091623, QL02p091680, QL03p068630, QL05p030092, QL06p000087, QL07p004892, QL07p005099

N-acetylglucosaminyl-phosphatidylinositol de-N-acetylase (1):
LOC115959692

Mannosyltransferase-I complex (2):
- LOC115970833 (phosphatidylinositol-glycan biosynthesis class X-like protein)
- QL11p052661

Mannosyltransferase-II (2):
LOC115977067, QL01p010377

Mannosyltransferase-III (1):
- LOC115977345 (Alg9-like mannosyltransferase family)

Phosphoethanolamine transferase-I (1):
LOC115976715

Phosphoethanolamine transferase-II (1):
LOC115965474

Phosphodiesterase (1):
QL02p088183

MapMan bin: Protein modification > lipidation > glycophosphatidylinositol (GPI) anchor addition > GPI pre-assembly
Identifier: 18.3.4.1
Parent bin: Protein modification > lipidation > glycophosphatidylinositol (GPI) anchor addition
Child terms with annotated genes: Protein modification > lipidation > glycophosphatidylinositol (GPI) anchor addition > GPI pre-assembly > GPI N-acetylglucosamine transferase complex (13); Protein modification > lipidation > glycophosphatidylinositol (GPI) anchor addition > GPI pre-assembly > N-acetylglucosaminyl-phosphatidylinositol de-N-acetylase (PIG-L) (1); Protein modification > lipidation > glycophosphatidylinositol (GPI) anchor addition > GPI pre-assembly > mannosyltransferase-I complex (2); Protein modification > lipidation > glycophosphatidylinositol (GPI) anchor addition > GPI pre-assembly > mannosyltransferase-II (PIG-V) (2); Protein modification > lipidation > glycophosphatidylinositol (GPI) anchor addition > GPI pre-assembly > mannosyltransferase-III (PIG-B) (1); Protein modification > lipidation > glycophosphatidylinositol (GPI) anchor addition > GPI pre-assembly > phosphoethanolamine transferase-I (PIG-N) (1); Protein modification > lipidation > glycophosphatidylinositol (GPI) anchor addition > GPI pre-assembly > phosphoethanolamine transferase-II (PIG-F) (1); Protein modification > lipidation > glycophosphatidylinositol (GPI) anchor addition > GPI pre-assembly > phosphodiesterase (PIG-O) (1)
